One subsystem of EMBL GEMs Lysobacter enzymogenes C3, a genome-scale metabolic model of Lysobacter enzymogenes C3: 6 reactions and 3 genes.
The model file names no subsystems; reactions are grouped by the subsystem or pathway that their identifiers have in BiGG, VMH, KEGG or MetaCyc, so a group may be only a fragment of its pathway.

1. Acetyl CoA C acyltransferase  decanoyl CoA, EC 2.3.1.16
   Acetyl-CoA + Decanoyl CoA <=> 3-Oxododecanoyl-CoA + CoA  (cytosol)
   Genes: WP_057947905.1

2. Acetyl CoA C acyltransferase  dodecanoyl CoA
   Acetyl-CoA + Dodecanoyl CoA n C120CoA <=> 3-Oxotetradecanoyl-CoA + CoA  (cytosol)
   Genes: WP_057947905.1

3. Acyl CoA dehydrogenase  2 methylbutnoyl CoA, EC 1.3.99.2
   O2 + 2 2-Methylbutanoyl-CoA => 2 H2O + 2 Trans-2-Methylbut-2-enoyl-CoA  (cytosol)
   Genes: WP_057947740.1

4. Acyl CoA dehydrogenase  decanoyl CoA, EC 1.1.1, 1.3.99.3
   NAD+ + Decanoyl CoA <=> Trans-Dec-2-enoyl-CoA + H+ + NADH  (cytosol)
   Genes: WP_057947740.1

5. Acyl CoA dehydrogenase  dodecanoyl CoA
   NAD+ + Dodecanoyl CoA n C120CoA <=> H+ + NADH + Trans Dodec 2 enoyl CoA  (cytosol)
   Genes: WP_057947740.1

6. 3 hydroxyacyl CoA dehydrogenase
   NAD+ + 3-Hydroxy-2-methylpropanoate => H+ + NADH + S Methylmalonate semialdehyde  (cytosol)
   Genes: WP_057947904.1

Subsystem: Lipids